Ether lipid metabolism - Ictalurus furcatus (blue catfish)
KEGG pathway ifu00565
Organism: Ictalurus furcatus (blue catfish) (Eukaryotes > Animals > Fishes > Siluriformes)
Genes are placed on KEGG's reference pathway by orthology. The organism may not use every step.
Class: Metabolism > Lipid metabolism

Sulfoglycolipids biosynthesis, ceramide/1-alkyl-2-acylglycerol => sulfatide/seminolipid (module M00067, complete in this genome)
1) N-Acylsphingosine => Galactosylceramide. UDP-alpha-D-galactose + N-Acylsphingosine <=> UDP + Galactosylceramide (R01500, EC 2.4.1.47). Catalysed by ceramide galactosyltransferase: ugt8 (128604225).
2) Galactosylceramide => Sulfatide. 3'-Phosphoadenylyl sulfate + Galactosylceramide <=> Adenosine 3',5'-bisphosphate + Sulfatide (R04017, EC 2.8.2.11). Catalysed by galactosylceramide sulfotransferase: gal3st1b (128620051), gal3st1a (128625405).
3) New starting compound: 1-Alkyl-2-acylglycerol => Galactosyl-1-alkyl-2-acylglycerol. 1-Alkyl-2-acylglycerol + UDP-alpha-D-galactose <=> Galactosyl-1-alkyl-2-acylglycerol + UDP (R10804, EC 2.4.1.47). Catalysed by ceramide galactosyltransferase: ugt8.
4) Galactosyl-1-alkyl-2-acylglycerol => Seminolipid. 3'-Phosphoadenylyl sulfate + Galactosyl-1-alkyl-2-acylglycerol <=> Adenosine 3',5'-bisphosphate + Seminolipid (R10805, EC 2.8.2.11). Catalysed by galactosylceramide sulfotransferase: gal3st1b, gal3st1a.

Further reactions
  1-(1-Alkenyl)-sn-glycero-3-phosphocholine => sn-Glycero-3-phosphocholine. 1-(1-Alkenyl)-sn-glycero-3-phosphocholine + H2O <=> Aldehyde + sn-Glycero-3-phosphocholine (R02745, EC 3.3.2.2). Catalysed by alkenylglycerophosphocholine hydrolase: tmem86b (128601815), tmem86a (128618496).
  sn-Glycero-3-phosphoethanolamine => 1-(1-Alkenyl)-sn-glycero-3-phosphoethanolamine. 1-(1-Alkenyl)-sn-glycero-3-phosphoethanolamine + H2O <=> Aldehyde + sn-Glycero-3-phosphoethanolamine (R03415, EC 3.3.2.2). Catalysed by alkenylglycerophosphocholine hydrolase: tmem86b, tmem86a.
  1-(1-Alkenyl)-sn-glycero-3-phosphoethanolamine => O-1-Alk-1-enyl-2-acyl-sn-glycero-3-phosphoethanolamine. Acyl-CoA + 1-(1-Alkenyl)-sn-glycero-3-phosphoethanolamine <=> CoA + O-1-Alk-1-enyl-2-acyl-sn-glycero-3-phosphoethanolamine (R04413, EC 2.3.1.121). Catalysed by lysophospholipid acyltransferase: lpcat4 (128604346).
  O-1-Alk-1-enyl-2-acyl-sn-glycero-3-phosphoethanolamine => 1-(1-Alkenyl)-sn-glycero-3-phosphoethanolamine. O-1-Alk-1-enyl-2-acyl-sn-glycero-3-phosphoethanolamine + H2O <=> 1-(1-Alkenyl)-sn-glycero-3-phosphoethanolamine + Carboxylate (R07379, EC 3.1.1.4). Catalysed by secretory phospholipase A2: pla2g10 (128600678), 128602089, pla2g12b (128605249), 128606146, pla2g12a (128606147), pla2g1b (128607291), 128620064, pla2g3 (128620663); phospholipase B1, membrane-associated: 128600980, 128601282, si:dkey-177p2.18 (128601593), plb1 (128612933), 128613194; cytosolic phospholipase A2: pla2g4ab (128600995), 128612474, 128612599, 128612600, pla2g4aa (128620941); calcium-independent phospholipase A2: pla2g6 (128602898); HRAS-like suppressor 3: 128611521.
  1-(1-Alkenyl)-sn-glycero-3-phosphoethanolamine => 1-(1-Alkenyl)-sn-glycerol. 1-(1-Alkenyl)-sn-glycero-3-phosphoethanolamine + H2O <=> 1-(1-Alkenyl)-sn-glycerol + Ethanolamine phosphate (R07380, EC 3.1.4.-). Catalysed by ectonucleotide pyrophosphatase/phosphodiesterase family member 6: enpp6 (128611209).
  1-(1-Alkenyl)-sn-glycero-3-phosphoethanolamine => 1-(1-Alkenyl)-sn-glycero-3-phosphate. 1-(1-Alkenyl)-sn-glycero-3-phosphoethanolamine + H2O <=> 1-(1-Alkenyl)-sn-glycero-3-phosphate + Ethanolamine (R07388, EC 3.1.4.39). Catalysed by ectonucleotide pyrophosphatase/phosphodiesterase family member 2: enpp2 (128605662), enpp2l (128617820); lysophospholipase D: gdpd3a (128602226), gdpd3b (128617294), gdpd1 (128621524).
  O-1-Alk-1-enyl-2-acyl-sn-glycero-3-phosphoethanolamine <=> 1-Alkenyl-2-acylglycerol. O-1-Alk-1-enyl-2-acyl-sn-glycero-3-phosphoethanolamine + CMP <=> 1-Alkenyl-2-acylglycerol + CDP-ethanolamine (R07384, EC 2.7.8.1). Catalysed by ethanolaminephosphotransferase: selenoi (128619174); choline/ethanolamine phosphotransferase: cept1a (128608253), cept1b (128625106).
  O-1-Alk-1-enyl-2-acyl-sn-glycero-3-phosphoethanolamine => 2-Acyl-1-(1-alkenyl)-sn-glycero-3-phosphate. O-1-Alk-1-enyl-2-acyl-sn-glycero-3-phosphoethanolamine + H2O <=> 2-Acyl-1-(1-alkenyl)-sn-glycero-3-phosphate + Ethanolamine (R07385, EC 3.1.4.4). Catalysed by phospholipase D1/2: pld1b (128599643), 128603277, pld2 (128603427), si:ch211-168k14.2 (128609232), pld1a (128621255), 128621830; phospholipase D3/4: pld3 (128606869), 128612333.
  1-Alkyl-2-acetyl-sn-glycerol => 2-Acetyl-1-alkyl-sn-glycero-3-phosphocholine. CDP-choline + 1-Alkyl-2-acetyl-sn-glycerol <=> CMP + 2-Acetyl-1-alkyl-sn-glycero-3-phosphocholine (R04321, EC 2.7.8.2). Catalysed by diacylglycerol cholinephosphotransferase: chpt1 (128617885); choline/ethanolamine phosphotransferase: cept1a, cept1b.
  2-Acetyl-1-alkyl-sn-glycero-3-phosphocholine => 1-Organyl-2-lyso-sn-glycero-3-phosphocholine. 2-Acetyl-1-alkyl-sn-glycero-3-phosphocholine + H2O <=> 1-Organyl-2-lyso-sn-glycero-3-phosphocholine + Acetate (R04452, EC 3.1.1.47). Catalysed by platelet-activating factor acetylhydrolase: pla2g7 (128601059); platelet-activating factor acetylhydrolase IB subunit alpha: pafah1b1a (128621620), pafah1b1b (128622026); platelet-activating factor acetylhydrolase IB subunit beta/gamma: pafah1b2 (128603234), pafah1b3 (128607937).
  1-Organyl-2-lyso-sn-glycero-3-phosphocholine => 2-Acetyl-1-alkyl-sn-glycero-3-phosphocholine. Acetyl-CoA + 1-Organyl-2-lyso-sn-glycero-3-phosphocholine <=> CoA + 2-Acetyl-1-alkyl-sn-glycero-3-phosphocholine (R03437, EC 2.3.1.67). Catalysed by lysophosphatidylcholine acyltransferase / lyso-PAF acetyltransferase: lpcat2 (128603031), lpcat1 (128615824), 128622164; lysophospholipid acyltransferase: lpcat4.
  1-Organyl-2-lyso-sn-glycero-3-phosphocholine => 1-Radyl-2-acyl-sn-glycero-3-phosphocholine. Acyl-CoA + 1-Organyl-2-lyso-sn-glycero-3-phosphocholine <=> CoA + 1-Radyl-2-acyl-sn-glycero-3-phosphocholine (R03438, EC 2.3.1.23). Catalysed by lysophosphatidylcholine acyltransferase / lyso-PAF acetyltransferase: lpcat2, lpcat1, 128622164.
  1-Radyl-2-acyl-sn-glycero-3-phosphocholine => 1-Organyl-2-lyso-sn-glycero-3-phosphocholine. 1-Radyl-2-acyl-sn-glycero-3-phosphocholine + H2O <=> 1-Organyl-2-lyso-sn-glycero-3-phosphocholine + Carboxylate (R07387, EC 3.1.1.4). Catalysed by secretory phospholipase A2: pla2g10, 128602089, pla2g12b, 128606146, pla2g12a, pla2g1b, 128620064, pla2g3; phospholipase B1, membrane-associated: 128600980, 128601282, si:dkey-177p2.18, plb1, 128613194; cytosolic phospholipase A2: pla2g4ab, 128612474, 128612599, 128612600, pla2g4aa; calcium-independent phospholipase A2: pla2g6; HRAS-like suppressor 3: 128611521.
  2-Acyl-1-alkyl-sn-glycero-3-phosphate => 1-Alkyl-2-acylglycerol. 2-Acyl-1-alkyl-sn-glycero-3-phosphate + H2O <=> 1-Alkyl-2-acylglycerol + Orthophosphate (R04162, EC 3.1.3.4). Catalysed by phospholipid phosphatase: ppap2d (128600257), plpp3 (128601072), plpp1b (128607789), 128610478, plpp1a (128620773), plpp2a (128624028).
  1-Alkyl-2-acylglycerol => 1-Alkyl-2-acylglycerophosphoethanolamine. CDP-ethanolamine + 1-Alkyl-2-acylglycerol <=> CMP + 1-Alkyl-2-acylglycerophosphoethanolamine (R06364, EC 2.7.8.1). Catalysed by ethanolaminephosphotransferase: selenoi; choline/ethanolamine phosphotransferase: cept1a, cept1b.
  1-Alkyl-2-acylglycerophosphoethanolamine => O-1-Alk-1-enyl-2-acyl-sn-glycero-3-phosphoethanolamine. 1-Alkyl-2-acylglycerophosphoethanolamine + 2 Ferrocytochrome b5 + Oxygen + 2 H+ <=> O-1-Alk-1-enyl-2-acyl-sn-glycero-3-phosphoethanolamine + 2 Ferricytochrome b5 + 2 H2O (R04571, EC 1.14.19.77). Catalysed by plasmanylethanolamine desaturase: peds1a (128606677), peds1b (128608024).
  1-Alkyl-2-acylglycerol => 1-Radyl-2-acyl-sn-glycero-3-phosphocholine. 1-Alkyl-2-acylglycerol + CDP-choline <=> 1-Radyl-2-acyl-sn-glycero-3-phosphocholine + CMP (R07389, EC 2.7.8.2). Catalysed by diacylglycerol cholinephosphotransferase: chpt1; choline/ethanolamine phosphotransferase: cept1a, cept1b.
  Acylglycerone phosphate => O-Alkylglycerone phosphate. Acylglycerone phosphate + Long-chain alcohol <=> O-Alkylglycerone phosphate + Long-chain acid anion (R04311, EC 2.5.1.26). Catalysed by alkyldihydroxyacetonephosphate synthase: agps (128608900).

Modules complete in this genome
  Sulfoglycolipids biosynthesis, ceramide/1-alkyl-2-acylglycerol => sulfatide/seminolipid (M00067)
